Lipoate biosynthesis in Macrococcus caseolyticus JCSC5402

Genome GCF_000010585.1 (Bacilli); 2 of 3 orthologous groups present.

- LipA, Lipoate synthase (COG0320; EC 2.8.1.8): MCCL_RS03005 (WP_012656461.1, 304 aa)
  [[Fe-S] cluster scaffold protein carrying a second [4Fe-4S](2+) cluster] + N(6)-octanoyl-L-lysyl-[protein] + 2 oxidized [2Fe-2S]-[ferredoxin] + 2 S-adenosyl-L-methionine + 4 H(+) = [[Fe-S] cluster scaffold protein] + N(6)-[(R)-dihydrolipoyl]-L-lysyl-[protein] + 4 Fe(3+) + 2 hydrogen sulfide + 2 5'-deoxyadenosine + 2 L-methionine + 2 reduced [2Fe-2S]-[ferredoxin]
- LplA, Lipoate-protein ligase A (COG0095; EC 6.3.1.20): MCCL_RS06555 (WP_012657082.1, 276 aa), MCCL_RS08635 (WP_012657450.1, 329 aa), MCCL_RS10275 (WP_015912331.1, 274 aa)
  L-lysyl-[lipoyl-carrier protein] + (R)-lipoate + ATP = N(6)-[(R)-lipoyl]-L-lysyl-[lipoyl-carrier protein] + AMP + diphosphate + H(+)
Not found in this genome: LipB (COG0321)
